Organism: Chlamydomonas reinhardtii
Source: MapMan bin assignment (MapMan 3, JGI v5.5)

Genes assigned to this bin (3):
- CHLRE_10g438100v5 (uncharacterized protein)
- CHLRE_03g168700v5 (uncharacterized protein)
- CHLRE_06g271400v5 (uncharacterized protein)

MapMan bin: minor CHO metabolism > misc;PS > photorespiration > phosphoglycolate phosphatase
Parent bin: minor CHO metabolism > misc;PS > photorespiration
